Clusters of the STRING functional association network
Organism: Martinezella rhizogenes
Each line gives the genes, then the name.

AQS63625.1, AQS63627.1, AQS63628.1, AQS63629.1, AQS63630.1 -> Mixed, incl. Inositol phosphate phosphatase activity, and ABC-type polyamine transporter activity
AQS65118.1, AQS65119.1, AQS65120.1, AQS65121.1, AQS65122.1 -> Mixed, incl. ABC-type polyamine transporter activity, and ABC-type ferric iron transporter activity
AQS61231.1, AQS61232.1, AQS61233.1, AQS61234.1, AQS65226.1, AQS63874.1, AQS63875.1, AQS63876.1, AQS63877.1, AQS63878.1 -> Mixed, incl. Type I phosphodiesterase / nucleotide pyrophosphatase, and Iron ion homeostasis
AQS63874.1, AQS63875.1, AQS63876.1, AQS63877.1, AQS63878.1 -> Mixed, incl. Type I phosphodiesterase / nucleotide pyrophosphatase, and Iron ion homeostasis
AQS64464.1, AQS64465.1, AQS64466.1, AQS64467.1, AQS64468.1, AQS64469.1, AQS64470.1, AQS64471.1, AQS64472.1, AQS64473.1, gabD -> Mixed, incl. NIPSNAP , and Aldehyde dehydrogenase family
AQS64464.1, AQS64465.1, AQS64466.1, AQS64467.1, AQS64468.1 -> Mixed, incl. Alpha/beta hydrolase family, and Aldehyde dehydrogenase, cysteine active site
AQS64470.1, AQS64471.1, AQS64472.1, AQS64473.1, gabD -> Mixed, incl. Transport-associated OB, type 2, and Polyamine binding
AQS60964.1, AQS61347.1, AQS61348.1, AQS61349.1, AQS63320.1, AQS62760.1, AQS62761.1, AQS62762.1, AQS62946.1, fbpC, AQS63480.1, AQS63481.1, AQS63482.1, AQS63907.1, AQS63908.1, AQS63909.1, AQS63910.1, AQS63911.1, AQS63912.1, AQS63913.1, AQS65127.1, AQS65128.1, AQS65129.1 -> Mixed, incl. Iron ion homeostasis, and Thiamine transport
AQS60964.1, AQS61347.1, AQS61348.1, AQS61349.1, AQS63320.1, AQS62760.1, AQS62761.1, AQS62762.1, AQS62946.1, fbpC, AQS63480.1, AQS63481.1, AQS63482.1, AQS65127.1, AQS65128.1, AQS65129.1 -> Mixed, incl. Bacterial extracellular solute-binding protein, and Iron transport
AQS61347.1, AQS61348.1, AQS61349.1, fbpC, AQS63480.1, AQS63481.1, AQS63482.1 -> Thiamine transport, and Transport-associated OB, type 2
AQS63320.1, AQS62760.1, AQS62761.1, AQS62762.1, AQS62946.1 -> Bacterial extracellular solute-binding protein, and ABC-type ferric iron transporter activity
DusA, AQS62845.1, coaBC, prfC, AQS62848.1 -> Mixed, incl. Flavoprotein, and dUMP metabolic process
AQS63909.1, AQS63910.1, AQS63911.1, AQS63912.1, AQS63913.1 -> Bacterial extracellular solute-binding protein, and TOBE domain
AQS61437.1, AQS61438.1, AQS61439.1, AQS63426.1, AQS63427.1, AQS63428.1, AQS63429.1, AQS63430.1, AQS65176.1, AQS63431.1, AQS63463.1, AQS63464.1, AQS63465.1, AQS63466.1, AQS63467.1, AQS63468.1, AQS63469.1, AQS63470.1, AQS63643.1, AQS63644.1, AQS63645.1, AQS63711.1, AQS63712.1, AQS63713.1, AQS63734.1, AQS63735.1, AQS63736.1, YjfF, AQS63860.1, AQS63861.1, AQS63862.1, AQS63863.1, AQS63864.1, AQS63865.1, AQS65223.1, AQS63941.1, AQS63942.1, AQS63943.1, AQS64043.1, AQS64127.1, AQS64128.1, AQS65259.1, AQS64129.1, AQS64130.1, AQS64131.1, AQS64132.1, AQS64133.1, AQS65307.1, AQS64566.1, AQS64567.1, B0909_21910, rbsA-2, AQS64874.1 -> Mixed, incl. Branched-chain amino acid transport system / permease component, and Pentose transmembrane transport
AQS61437.1, AQS61438.1, AQS61439.1, AQS63426.1, AQS63427.1, AQS63428.1, AQS63429.1, AQS63430.1, AQS65176.1, AQS63431.1, AQS63643.1, AQS63644.1, AQS63645.1, AQS63711.1, AQS63712.1, AQS63713.1, AQS63734.1, AQS63735.1, AQS63736.1, YjfF, AQS63860.1, AQS63861.1, AQS63862.1, AQS63863.1, AQS63864.1, AQS63865.1, AQS65223.1, AQS63941.1, AQS63942.1, AQS63943.1, AQS65307.1, AQS64566.1, AQS64567.1, B0909_21910, rbsA-2, AQS64874.1 -> Mixed, incl. Pentose transmembrane transport, and Branched-chain amino acid transport system / permease component
AQS61437.1, AQS61438.1, AQS61439.1, AQS63643.1, AQS63644.1, AQS63645.1, AQS63711.1, AQS63712.1, AQS63713.1, AQS63734.1, AQS63735.1, AQS63736.1, YjfF, AQS63860.1, AQS63861.1, AQS63862.1, AQS63863.1, AQS63864.1, AQS63865.1, AQS65223.1, AQS63941.1, AQS63942.1, AQS63943.1, AQS65307.1, AQS64566.1, AQS64567.1, B0909_21910, rbsA-2, AQS64874.1 -> Mixed, incl. Pentose transmembrane transport, and Branched-chain amino acid transport system / permease component
AQS61437.1, AQS61438.1, AQS61439.1, AQS63643.1, AQS63711.1, AQS63712.1, AQS63713.1, AQS63734.1, AQS63735.1, AQS63736.1, YjfF, AQS63941.1, AQS63942.1, AQS63943.1, AQS65307.1, AQS64566.1, AQS64567.1, B0909_21910, rbsA-2, AQS64874.1 -> Mixed, incl. Pentose transmembrane transport, and Periplasmic binding protein
AQS61437.1, AQS61438.1, AQS61439.1, AQS63643.1, AQS63941.1, AQS63942.1, AQS63943.1, AQS65307.1, AQS64566.1, AQS64567.1, B0909_21910, rbsA-2, AQS64874.1 -> Mixed, incl. D-ribose transmembrane transport, and Periplasmic binding protein
AQS61437.1, AQS61438.1, AQS61439.1, AQS63941.1, AQS63942.1, AQS63943.1 -> Mixed, incl. Periplasmic binding proteins and sugar binding domain of LacI family, and D-ribose transmembrane transport
AQS65307.1, AQS64566.1, AQS64567.1, B0909_21910, rbsA-2, AQS64874.1 -> ABC-type D-ribose transporter activity, and Periplasmic binding protein domain
AQS63862.1, AQS63863.1, AQS63864.1, AQS63865.1, AQS65223.1 -> Mixed, incl. ABC-type D-ribose transporter activity, and Periplasmic binding protein-like domain
AQS63426.1, AQS63427.1, AQS63428.1, AQS63429.1, AQS63430.1 -> Mixed, incl. Domain of unknown function (DUF4432), and ABC-type D-ribose transporter activity
AQS61078.1, mraZ, rsmH, AQS61268.1, AQS61269.1, AQS61270.1, AQS61271.1, mraY, murD, ftsW, MurG, murC, murB, ddl, AQS61280.1, ftsA, ftsZ, glmU, glmS, AQS61533.1, AQS61534.1, AQS61860.1, AQS61929.1, AQS61977.1, Alr, AQS62206.1, B0909_08270, AQS62322.1, murA, AQS63027.1, AQS63424.1, AQS63708.1, AQS63722.1, AQS64011.1, AQS65267.1, AQS64196.1, glmM, Alr-2 -> Mixed, incl. Peptidoglycan biosynthesis, and Reproduction
AQS63463.1, AQS63464.1, AQS63465.1, AQS63466.1, AQS63467.1, AQS63468.1, AQS63469.1, AQS63470.1, AQS64043.1, AQS64127.1, AQS64128.1, AQS65259.1, AQS64129.1, AQS64130.1, AQS64131.1, AQS64132.1, AQS64133.1 -> Mixed, incl. Cobalt ion binding, and ABC-type D-ribose transporter activity
AQS64127.1, AQS64128.1, AQS64129.1, AQS64130.1, AQS64131.1, AQS64132.1 -> Mixed, incl. Histidine kinase, and Transcription regulator LuxR, C-terminal
AQS61078.1, mraZ, rsmH, AQS61268.1, AQS61269.1, AQS61270.1, AQS61271.1, mraY, murD, ftsW, MurG, murC, murB, ddl, AQS61280.1, ftsA, ftsZ, AQS61860.1, AQS61929.1, AQS61977.1, Alr, AQS62206.1, B0909_08270, AQS62322.1, murA, AQS63027.1, AQS64011.1, AQS65267.1, Alr-2 -> Peptidoglycan biosynthesis, and Reproduction
AQS63466.1, AQS63467.1, AQS63468.1, AQS63469.1, AQS63470.1 -> Mixed, incl. Cobalt ion binding, and ABC-type D-ribose transporter activity
mraZ, rsmH, AQS61268.1, AQS61269.1, AQS61270.1, AQS61271.1, mraY, murD, ftsW, MurG, murC, murB, ddl, AQS61280.1, ftsA, ftsZ, AQS61929.1, Alr, AQS62206.1, murA, AQS65267.1, Alr-2 -> Regulation of cell shape, and Reproduction
AQS64739.1, rhaM, AQS64741.1, AQS65337.1, rbsA, rhaS -> Mixed, incl. ABC transporter, permease, and Sugar transport
AQS61269.1, AQS61270.1, AQS61271.1, mraY, murD, ftsW, MurG, murC, murB, ddl, Alr, AQS62206.1, murA, AQS65267.1, Alr-2 -> Cell shape, and Alanine racemase activity
AQS61434.1, mgsA, AQS63766.1, AQS64308.1, AQS64309.1, AQS64310.1, AQS65278.1, AQS64311.1, AQS65279.1, AQS64313.1, AQS64617.1 -> Mixed, incl. Putative sugar-binding domain, and MGS-like domain
AQS64308.1, AQS64309.1, AQS64310.1, AQS65278.1, AQS65279.1, AQS64313.1 -> Mixed, incl. Fructose-bisphosphate aldolase activity, and Putative sugar-binding domain
AQS61269.1, AQS61270.1, mraY, murD, ftsW, MurG, murC, murB, AQS62206.1, murA -> Cell shape
AQS63059.1, AQS63060.1, AQS63061.1, AQS63062.1, AQS63063.1 -> Mixed, incl. MarR family, and Phosphoribulokinase / Uridine kinase family
AQS61053.1, AQS61054.1, AQS61055.1, AQS61056.1, AQS61057.1, AQS61058.1, xylA, xylB, AQS63944.1, AQS64674.1, xylF, AQS64676.1, AQS64677.1 -> Mixed, incl. Xylose metabolism, and Monosaccharide binding
xylA, xylB, AQS63944.1, AQS64674.1, xylF, AQS64676.1, AQS64677.1 -> Mixed, incl. Xylose metabolism, and Monosaccharide binding
AQS61054.1, AQS61055.1, AQS61056.1, AQS61057.1, AQS61058.1 -> Mixed, incl. Monosaccharide binding, and Pentose transmembrane transport
AQS61270.1, mraY, murD, ftsW, MurG -> Cell shape
AQS62247.1, AQS63571.1, AQS63572.1, AQS63573.1, AQS63574.1, AQS63575.1, AQS63576.1, AQS63640.1, AQS63641.1, AQS63642.1, AQS63673.1, IolC, IolD, IolE, IolB, B0909_15000, AQS63858.1, AQS63859.1, AQS63879.1, AQS63880.1, AQS63881.1, AQS63882.1, AQS63883.1, IolG, AQS63885.1, AQS63886.1, AQS63887.1, AQS63888.1, AQS63988.1, AQS65241.1, IolG-2, AQS64442.1, AQS64443.1, AQS64444.1, AQS64445.1, AQS64446.1, AQS64447.1, AQS64448.1, AQS64449.1, AQS64569.1, AQS64570.1, iolG, iolD, iolE, AQS64577.1, AQS65309.1, AQS65308.1, AQS64848.1, AQS64849.1, AQS64850.1, AQS64999.1, AQS65000.1 -> Mixed, incl. Oxidoreductase family, C-terminal alpha/beta domain, and Xylose isomerase-like TIM barrel
AQS63640.1, AQS63641.1, AQS63642.1, AQS63673.1, IolC, IolD, IolE, IolB, B0909_15000, AQS63879.1, AQS63880.1, AQS63881.1, AQS63882.1, AQS63883.1, IolG, AQS63885.1, AQS63886.1, AQS63887.1, AQS63888.1, AQS63988.1, AQS65241.1, IolG-2, AQS64442.1, AQS64443.1, AQS64444.1, AQS64445.1, AQS64446.1, AQS64447.1, AQS64448.1, AQS64449.1, AQS64569.1, AQS64570.1, iolG, iolD, iolE, AQS64577.1, AQS65309.1, AQS65308.1, AQS64848.1, AQS64849.1, AQS64850.1 -> Mixed, incl. Oxidoreductase family, C-terminal alpha/beta domain, and Xylose isomerase-like TIM barrel
